FMN biosynthesis in Martelella lutilitoris

Class: Cofactor biosynthesis. Proteins placed by automatic annotation (unreviewed entries).

Sub-pathway: FMN from riboflavin (ATP route)
Step 1 of 1: riboflavin kinase (EC 2.7.1.26); FAD synthase (EC 2.7.7.2). Genes: FF124_07340 (A0A5C4JSA7)
  riboflavin + ATP = FMN + ADP + H(+) [RHEA:14357]
  FMN + ATP + H(+) = FAD + diphosphate [RHEA:17237]
